Organism: Lactuca sativa
Source: MapMan bin assignment (PLAZA 5.0)

Genes assigned to this bin (4):
Lsat_1_v5_gn_8_101661, Lsat_1_v5_gn_4_46521, Lsat_1_v5_gn_1_86281, Lsat_1_v5_gn_4_53480

MapMan bin: Multi-process regulation > Programmed Cell Death (PCD) system > vacuole-mediated cell death > metacaspase-like regulator (MCP2)
Identifier: 27.2.4.3
Parent bin: Multi-process regulation > Programmed Cell Death (PCD) system > vacuole-mediated cell death
